NAD biosynthesis in Chromohalobacter salexigens DSM 3043

Genome GCF_000055785.1 (Gammaproteobacteria); 7 of 9 orthologous groups present.

- NadA, Quinolinate synthase (COG0379; EC 2.5.1.72): CSAL_RS04350 (WP_011506155.1, 342 aa)
- NadC, Nicotinate-nucleotide pyrophosphorylase (COG0157; EC 2.4.2.19): CSAL_RS04355 (WP_011506156.1, 284 aa)
- PncB, Nicotinate phosphoribosyltransferase (COG1488; EC 6.3.4.21): CSAL_RS04835 (WP_011506244.1, 390 aa)
- NadD, Nicotinate mononucleotide adenylyltransferase (COG1057; EC 2.7.7.18): CSAL_RS07860 (WP_011506841.1, 219 aa)
- NadE, NAD+ synthase (COG0171; EC 6.3.1.5): CSAL_RS02530 (WP_011505803.1, 543 aa)
- NadR, Nicotinamide mononucleotide adenylyltransferase (COG1056; EC 2.7.7.1): CSAL_RS09330 (WP_011507135.1, 367 aa)
- PncC, Nicotinamide mononucleotide deamidase (COG1546; EC 3.5.1.42): CSAL_RS03205 (WP_011505930.1, 174 aa)
Not found in this genome: NadB (COG0029), NadR3 (COG3172)
